MapMan bin: RNA biosynthesis > RNA polymerase II-dependent transcription > pre-initiation complex > TFIIf basal transcription factor complex > beta subunit
Species: Chondrus crispus
Database: MapMan bin assignment (Mercator4 X4, Ensembl Plants 39)
Identifier: 15.3.2.5.2
Parent bin: RNA biosynthesis > RNA polymerase II-dependent transcription > pre-initiation complex > TFIIf basal transcription factor complex

Genes assigned to this bin (1):
- CHC_T00006885001 (hypothetical protein)
